MapMan bin: RNA processing > RNA modification > mRNA polyadenylation > Cleavage and Polyadenylation Specificity Factor (CPSF) complex > component Pfs2/FY
Species: Cucumis sativus
Database: MapMan bin assignment (MapMan store resource 536)
Identifier: 16.2.2.2.7
Parent bin: RNA processing > RNA modification > mRNA polyadenylation > Cleavage and Polyadenylation Specificity Factor (CPSF) complex

Genes assigned to this bin (1):
- csav3_5g024420
